Organism: Providencia stuartii ATCC 25827
Category: Metabolite Pathway / Metabolic
Propagated by homology from SMP0001900

Proteins:
Glutaminase; Lysine-arginine-ornithine-binding periplasmic protein

Genes in the diagram:
glsA, PROSTU_04248, rimI, ggt, PROSTU_01481, PROSTU_00245, PROSTU_01704

Compounds and other labels in the diagram:
3-Cyano-L-alanine; Acetyl-CoA; Adenosine diphosphate; Adenosine triphosphate; Ammonia; Ammonium; Coenzyme A; Glutathione; Hydrogen Ion; L-Glutamic acid; L-Glutamine; N-Acetyl-L-alanine; N-Acetyl-L-glutamic acid; NADP; NADPH; Ornithine; Oxoglutaric acid; Phosphate; Protein; Water; γ-Glutamyl-β-cyanoalanine

Reactions among these elements:
1. L-Glutamine + Water => L-Glutamic acid + Ammonia; enzyme: glutaminase, Glutaminase

Pathway: L-glutamate metabolism II (SMP0532639)